One subsystem of Gut microbiome atlas model msp_0434, a genome-scale metabolic model of unclassified Ruminococcus (metagenomic species pangenome msp_0434): 9 reactions.
The model file names no subsystems; reactions are grouped by the subsystem or pathway that their identifiers have in BiGG, VMH, KEGG or MetaCyc, so a group may be only a fragment of its pathway.

1. D-Glucitol:NAD+ 2-oxidoreductase, EC 1.1.1.14, 1.1.1.15
   NAD + Sorbitol <-> NADH + H+ + D-Fructose  (cytosol)

2. D-Mannose 6-phosphate 1,6-phosphomutase, EC 5.4.2.8
   D-mannose-6-phosphate <-> D-Mannose1-phosphate  (cytosol)

3. GTP:alpha-D-mannose-1-phosphate guanylyltransferase, EC 2.7.7.13
   GTP + D-Mannose1-phosphate <-> PPi + GDP-mannose  (cytosol)

4. ATP:D-fructose-1-phosphate 6-phosphotransferase, EC 2.7.1.56
   ATP + D-fructose-1-phosphate -> ADP + D-fructose-1,6-bisphosphate  (cytosol)

5. L-Fuculose-1-phosphate lactaldehyde-lyase, EC 4.1.2.17
   L-Fuculose1-phosphate <-> Glycerone-phosphate + L-Lactaldehyde  (cytosol)

6. L-Rhamnulose-1-phosphate lactaldehyde-lyase, EC 4.1.2.19
   L-Rhamnulose 1-phosphate <-> Glycerone-phosphate + L-Lactaldehyde  (cytosol)

7. L-Rhamnose ketol-isomerase, EC 5.3.1.14
   L-Rhamnose <-> L-Rhamnulose  (cytosol)

8. ATP:L-rhamnulose 1-phosphotransferase, EC 2.7.1.5
   ATP + L-Rhamnulose <-> ADP + L-Rhamnulose 1-phosphate  (cytosol)

9. D-Fructose 1-phosphate D-glyceraldehyde-3-phosphate-lyase, EC 4.1.2.13
   D-fructose-1-phosphate -> Glycerone-phosphate + D-Glyceraldehyde  (cytosol)

Subsystem: Fructose and mannose metabolism